MapMan bin: Solute transport > channels > VIC superfamily > voltage-gated potassium cation channel (TPK/KCO)
Species: Triticum turgidum
Database: MapMan bin assignment (PLAZA 5.0)
Identifier: 24.3.2.3
Parent bin: Solute transport > channels > VIC superfamily

Genes assigned to this bin (8):
TRITD3Bv1G152220 TRITD3Av1G172190 TRITD5Bv1G200400 TRITD4Av1G202060 TRITD5Av1G130610 TRITD4Bv1G003670 TRITD5Av1G204520 TRITD5Bv1G109270
